L-isoleucine biosynthesis in Mycolicibacterium rhodesiae

Class: Amino-acid biosynthesis. Proteins placed by automatic annotation (unreviewed entries).

Sub-pathway: 2-oxobutanoate from L-threonine
Step 1 of 1: threonine ammonia-lyase (EC 4.3.1.19). Genes: ilvA (BST42_16645, A0A1X0ISU9)
  L-threonine = 2-oxobutanoate + NH4(+) [RHEA:22108]

Sub-pathway: L-isoleucine from 2-oxobutanoate
Step 1 of 4: acetolactate synthase (EC 2.2.1.6). Genes: BST42_23610 (A0A1X0IM68), BST42_19860 (A0A1X0IQV3), BST42_15910 (A0A1X0IUL8), BST42_12465 (A0A1X0IW61), BST42_11610 (A0A1X0IXW1), BST42_10045 (A0A1X0IY41), BST42_01215 (A0A1X0J4V1), BST42_01220 (A0A1X0J5R1)
  2 pyruvate + H(+) = (2S)-2-acetolactate + CO2 [RHEA:25249]
Step 2 of 4: ketol-acid reductoisomerase (NADP(+)) (EC 1.1.1.86); ketol-acid reductoisomerase [NAD(P)(+)] (EC 1.1.1.383). Genes: ilvC (BST42_01225, A0A1X0J5P4)
  (2R)-2,3-dihydroxy-3-methylbutanoate + NADP(+) = (2S)-2-acetolactate + NADPH + H(+) [RHEA:22068]
  (2R,3R)-2,3-dihydroxy-3-methylpentanoate + NADP(+) = (S)-2-ethyl-2-hydroxy-3-oxobutanoate + NADPH + H(+) [RHEA:13493]
Step 3 of 4: dihydroxy-acid dehydratase (EC 4.2.1.9). Genes: ilvD (BST42_05205, A0A1X0J259)
  (2R)-2,3-dihydroxy-3-methylbutanoate = 3-methyl-2-oxobutanoate + H2O [RHEA:24809]
  (2R,3R)-2,3-dihydroxy-3-methylpentanoate = (S)-3-methyl-2-oxopentanoate + H2O [RHEA:27694]
Step 4 of 4: branched-chain-amino-acid transaminase (EC 2.6.1.42). Genes: BST42_24325 (A0A1X0ILE1)
  L-isoleucine + 2-oxoglutarate = (S)-3-methyl-2-oxopentanoate + L-glutamate [RHEA:24801]
  L-valine + 2-oxoglutarate = 3-methyl-2-oxobutanoate + L-glutamate [RHEA:24813]
  L-leucine + 2-oxoglutarate = 4-methyl-2-oxopentanoate + L-glutamate [RHEA:18321]
